# Cell cycle organisation > organelle division > plastid division > FtsZ ring placement > assembly factor (MinE)

Organism: Petunia axillaris
Source: MapMan bin assignment (PLAZA 5.0)

Genes assigned to this bin (1):
- Peaxi162Scf00364g00223

Identifier: 13.6.1.2.3
Parent bin: Cell cycle organisation > organelle division > plastid division > FtsZ ring placement
